7,8-dihydroneopterin triphosphate biosynthesis in Kangiella profundi

Class: Cofactor biosynthesis. Proteins placed by automatic annotation (unreviewed entries).

Sub-pathway: 7,8-dihydroneopterin triphosphate from GTP
Step 1 of 1: GTP cyclohydrolase I (EC 3.5.4.16). Genes: folE (CW740_07795, A0A2K9AFI5)
  GTP + H2O = 7,8-dihydroneopterin 3'-triphosphate + formate + H(+) [RHEA:17473]
